Pathway: Aminoacyl-tRNA biosynthesis - Phyllostomus discolor (pale spear-nosed bat)
KEGG pathway pdic00970
Organism: Phyllostomus discolor (pale spear-nosed bat) (Eukaryotes > Animals > Mammals > Chiroptera)
Projected from a reference pathway through KEGG orthologs, so not all of it need apply to this organism.
Class: Genetic Information Processing > Translation

## Reactions
  L-Tyrosine => L-Tyrosyl-tRNA(Tyr). ATP + L-Tyrosine + tRNA(Tyr) <=> AMP + Diphosphate + L-Tyrosyl-tRNA(Tyr) (R02918, EC 6.1.1.1). Catalysed by tyrosyl-tRNA synthetase: YARS1 (114497630), YARS2 (114513425).
  L-Alanine => L-Alanyl-tRNA. ATP + L-Alanine + tRNA(Ala) <=> AMP + Diphosphate + L-Alanyl-tRNA (R03038, EC 6.1.1.7). Catalysed by alanyl-tRNA synthetase: AARS2 (114494342), AARS1 (114515505).
  L-Arginine => L-Arginyl-tRNA(Arg). ATP + L-Arginine + tRNA(Arg) <=> AMP + Diphosphate + L-Arginyl-tRNA(Arg) (R03646, EC 6.1.1.19). Catalysed by arginyl-tRNA synthetase: RARS2 (114495045), RARS1 (114510052).
  L-Asparagine => L-Asparaginyl-tRNA(Asn). ATP + L-Asparagine + tRNA(Asn) <=> AMP + Diphosphate + L-Asparaginyl-tRNA(Asn) (R03648, EC 6.1.1.22). Catalysed by asparaginyl-tRNA synthetase: NARS2 (114500076), NARS1 (114506373).
  L-Asparaginyl-tRNA(Asn) => L-Aspartyl-tRNA(Asn). L-Asparaginyl-tRNA(Asn) + L-Glutamate + Orthophosphate + ADP <=> L-Aspartyl-tRNA(Asn) + L-Glutamine + ATP + H2O (R04212, EC 6.3.5.6). Catalysed by aspartyl-tRNA(Asn)/glutamyl-tRNA(Gln) amidotransferase subunit A: QRSL1 (114495478); aspartyl-tRNA(Asn)/glutamyl-tRNA(Gln) amidotransferase subunit B: GATB (114504179); aspartyl-tRNA(Asn)/glutamyl-tRNA(Gln) amidotransferase subunit C: GATC (114509874).
  L-Cysteine => L-Cysteinyl-tRNA(Cys). ATP + L-Cysteine + tRNA(Cys) <=> AMP + Diphosphate + L-Cysteinyl-tRNA(Cys) (R03650, EC 6.1.1.16). Catalysed by cysteinyl-tRNA synthetase: CARS1 (114499668), CARS2 (114508561).
  L-Glutamine => Glutaminyl-tRNA. ATP + L-Glutamine + tRNA(Gln) <=> AMP + Diphosphate + Glutaminyl-tRNA (R03652, EC 6.1.1.18). Catalysed by glutaminyl-tRNA synthetase: QARS1 (114501674).
  Glutaminyl-tRNA => L-Glutamyl-tRNA(Gln). Glutaminyl-tRNA + L-Glutamate + Orthophosphate + ADP <=> L-Glutamyl-tRNA(Gln) + L-Glutamine + ATP + H2O (R03905, EC 6.3.5.7). Catalysed by aspartyl-tRNA(Asn)/glutamyl-tRNA(Gln) amidotransferase subunit A: QRSL1; aspartyl-tRNA(Asn)/glutamyl-tRNA(Gln) amidotransferase subunit B: GATB; aspartyl-tRNA(Asn)/glutamyl-tRNA(Gln) amidotransferase subunit C: GATC.
  Glycine => Glycyl-tRNA(Gly). ATP + Glycine + tRNA(Gly) <=> AMP + Diphosphate + Glycyl-tRNA(Gly) (R03654, EC 6.1.1.14). Catalysed by glycyl-tRNA synthetase: GARS1 (114507606).
  L-Histidine => L-Histidyl-tRNA(His). ATP + L-Histidine + tRNA(His) <=> AMP + Diphosphate + L-Histidyl-tRNA(His) (R03655, EC 6.1.1.21). Catalysed by histidyl-tRNA synthetase: HARS1 (114509171), 114509173.
  L-Isoleucine => L-Isoleucyl-tRNA(Ile). ATP + L-Isoleucine + tRNA(Ile) <=> AMP + Diphosphate + L-Isoleucyl-tRNA(Ile) (R03656, EC 6.1.1.5). Catalysed by isoleucyl-tRNA synthetase: IARS2 (114512294), IARS1 (114512690).
  L-Leucine => L-Leucyl-tRNA. ATP + L-Leucine + tRNA(Leu) <=> AMP + Diphosphate + L-Leucyl-tRNA (R03657, EC 6.1.1.4). Catalysed by leucyl-tRNA synthetase: LARS2 (114501737), LARS1 (114509183).
  L-Lysine => L-Lysyl-tRNA. ATP + L-Lysine + tRNA(Lys) <=> AMP + Diphosphate + L-Lysyl-tRNA (R03658, EC 6.1.1.6). Catalysed by lysyl-tRNA synthetase, class II: KARS1 (114488106), 114489010, 114512126.
  L-Methionine => L-Methionyl-tRNA. ATP + L-Methionine + tRNA(Met) <=> AMP + Diphosphate + L-Methionyl-tRNA (R03659, EC 6.1.1.10). Catalysed by methionyl-tRNA synthetase: MARS2 (114494237), MARS1 (114512687).
  L-Methionyl-tRNA + 10-Formyltetrahydrofolate <=> Tetrahydrofolate + N-Formylmethionyl-tRNA (R03940, EC 2.1.2.9). Catalysed by methionyl-tRNA formyltransferase: MTFMT (114492438).
  L-Phenylalanine => L-Phenylalanyl-tRNA(Phe). ATP + L-Phenylalanine + tRNA(Phe) <=> AMP + Diphosphate + L-Phenylalanyl-tRNA(Phe) (R03660, EC 6.1.1.20). Catalysed by phenylalanyl-tRNA synthetase alpha chain: FARS2 (114497687), FARSA (114503571); phenylalanyl-tRNA synthetase beta chain: FARSB (114494420).
  L-Proline => L-Prolyl-tRNA(Pro). ATP + L-Proline + tRNA(Pro) <=> AMP + Diphosphate + L-Prolyl-tRNA(Pro) (R03661, EC 6.1.1.15). Catalysed by prolyl-tRNA synthetase: PARS2 (114496732); bifunctional glutamyl/prolyl-tRNA synthetase: EPRS1 (114512384).
  L-Serine => L-Seryl-tRNA(Ser). ATP + L-Serine + tRNA(Ser) <=> AMP + Diphosphate + L-Seryl-tRNA(Ser) (R03662, EC 6.1.1.11). Catalysed by seryl-tRNA synthetase: SARS1 (114488947), SARS2 (114510956).
  L-Threonine => L-Threonyl-tRNA(Thr). ATP + L-Threonine + tRNA(Thr) <=> AMP + Diphosphate + L-Threonyl-tRNA(Thr) (R03663, EC 6.1.1.3). Catalysed by threonyl-tRNA synthetase: TARS3 (114488593), TARS2 (114489042), TARS1 (114506916).
  L-Tryptophan => L-Tryptophanyl-tRNA(Trp). ATP + L-Tryptophan + tRNA(Trp) <=> AMP + Diphosphate + L-Tryptophanyl-tRNA(Trp) (R03664, EC 6.1.1.2). Catalysed by tryptophanyl-tRNA synthetase: WARS2 (114488874), WARS1 (114492269).
  L-Valine => L-Valyl-tRNA(Val). ATP + L-Valine + tRNA(Val) <=> AMP + Diphosphate + L-Valyl-tRNA(Val) (R03665, EC 6.1.1.9). Catalysed by valyl-tRNA synthetase: VARS1 (114493967), VARS2 (114494178).
  L-Aspartate => L-Aspartyl-tRNA(Asp). tRNA(Asp) + L-Aspartate + ATP <=> L-Aspartyl-tRNA(Asp) + Diphosphate + AMP (R05577, EC 6.1.1.12). Catalysed by aspartyl-tRNA synthetase: DARS2 (114511920); aspartyl-tRNA synthetase: DARS1 (114494375).
  L-Glutamate => L-Glutamyl-tRNA(Glu). tRNA(Glu) + L-Glutamate + ATP <=> L-Glutamyl-tRNA(Glu) + Diphosphate + AMP (R05578, EC 6.1.1.17). Catalysed by glutamyl-tRNA synthetase: EARS2 (114505157); bifunctional glutamyl/prolyl-tRNA synthetase: EPRS1.
  L-Serine => L-Seryl-tRNA(Sec). ATP + L-Serine + tRNA(Sec) <=> AMP + Diphosphate + L-Seryl-tRNA(Sec) (R08218, EC 6.1.1.11). Catalysed by seryl-tRNA synthetase: SARS1, SARS2.
  L-Seryl-tRNA(Sec) => O-Phosphoseryl-tRNA(Sec). L-Seryl-tRNA(Sec) + ATP <=> O-Phosphoseryl-tRNA(Sec) + ADP (R08223, EC 2.7.1.164). Catalysed by O-phosphoseryl-tRNA(Sec) kinase: PSTK (114497444).
  O-Phosphoseryl-tRNA(Sec) => L-Selenocysteinyl-tRNA(Sec). O-Phosphoseryl-tRNA(Sec) + Selenophosphoric acid + H2O <=> L-Selenocysteinyl-tRNA(Sec) + 2 Orthophosphate (R08224, EC 2.9.1.2). Catalysed by O-phospho-L-seryl-tRNASec:L-selenocysteinyl-tRNA synthase: SEPSECS (114493379).

## Other genes on the map
  NYN48_mgt09 (74550848): tRNA Asn [K14220]
  NYN48_mgt13 (74550852): tRNA Asp [K14221]
  NYN48_mgt10 (74550849): tRNA Cys [K14222]
  NYN48_mgt05 (74550844): tRNA Gln [K14223]
  NYN48_mgt20 (74550836): tRNA Glu [K14224]
  NYN48_mgt17 (74550834): tRNA His [K14226]
  NYN48_mgt04 (74550825): tRNA Ile [K14227]
  NYN48_mgt01 (74550838): tRNA Phe [K14231]
  NYN48_mgt22 (74550861): tRNA Pro [K14232]
  NYN48_mgt07 (74550826): tRNA Trp [K14235]
  NYN48_mgt11 (74550850): tRNA Tyr [K14236]
